Pyridoxine 5'-phosphate biosynthesis in Acinetobacter rongchengensis

Class: Cofactor biosynthesis. Proteins placed by automatic annotation (unreviewed entries).

Sub-pathway: pyridoxine 5'-phosphate from D-erythrose 4-phosphate
Step 2 of 5: 4-phosphoerythronate dehydrogenase (EC 1.1.1.290). Genes: pdxB (D7V20_05410, A0A3A8FA27)
  4-phospho-D-erythronate + NAD(+) = (R)-3-hydroxy-2-oxo-4-phosphooxybutanoate + NADH + H(+) [RHEA:18829]
Step 3 of 5: phosphoserine transaminase (EC 2.6.1.52). Genes: serC (D7V20_09745, A0A3A8EWL9)
  4-(phosphooxy)-L-threonine + 2-oxoglutarate = (R)-3-hydroxy-2-oxo-4-phosphooxybutanoate + L-glutamate [RHEA:16573]
  O-phospho-L-serine + 2-oxoglutarate = 3-phosphooxypyruvate + L-glutamate [RHEA:14329]
Step 4 of 5: 4-hydroxythreonine-4-phosphate dehydrogenase (EC 1.1.1.262). Genes: pdxA (D7V20_07855, A0A3A8EU96)
  4-(phosphooxy)-L-threonine + NAD(+) = 3-amino-2-oxopropyl phosphate + CO2 + NADH [RHEA:32275]
Step 5 of 5: pyridoxine 5'-phosphate synthase (EC 2.6.99.2). Genes: pdxJ (D7V20_16580, A0A3A8EP68), pdxJ (D7V20_05355, A0A3A8FA17)
  3-amino-2-oxopropyl phosphate + 1-deoxy-D-xylulose 5-phosphate = pyridoxine 5'-phosphate + phosphate + 2 H2O + H(+) [RHEA:15265]
